Organism: Pedobacter psychrodurus. Proteins placed by automatic annotation (unreviewed entries).

Sub-pathway: CMP-3-deoxy-D-manno-octulosonate from 3-deoxy-D-manno-octulosonate and CTP
Step 1 of 1: 3-deoxy-manno-octulosonate cytidylyltransferase (EC 2.7.7.38). Genes: kdsB (EZ456_05300, A0A4R0Q1P5)
  3-deoxy-alpha-D-manno-oct-2-ulosonate + CTP = CMP-3-deoxy-beta-D-manno-octulosonate + diphosphate [RHEA:23448]

Pathway: CMP-3-deoxy-D-manno-octulosonate biosynthesis (nucleotide-sugar biosynthesis) in Pedobacter psychrodurus.
